Organism: Zoysia japonica ssp. nagirizaki
Source: MapMan bin assignment (PLAZA 5.0)

Genes assigned to this bin (2):
- Zjn_sc00060.1.g00300.1.am.mkhc
- Zjn_sc00060.1.g00310.1.sm.mk

MapMan bin: Cell cycle organisation > mitosis and meiosis > chromatin condensation > condensin II complex > component CAP-H2
Identifier: 13.3.1.3.3
Parent bin: Cell cycle organisation > mitosis and meiosis > chromatin condensation > condensin II complex
